Clusters of the STRING functional association network
Organism: Erythranthe guttata

Mixed, incl. Beta-sitosterol UDP-glucosyltransferase activity, and Adaptor protein Cbl, N-terminal domain superfamily: A0A022PQI8, A0A022Q0S3, A0A022R393, A0A022RA08, A0A022RS76, A0A022RXE7, A0A022S353
Mixed, incl. Nonaspanin (TM9SF), and Lung seven transmembrane receptor: A0A022PND1, A0A022PT92, A0A022PX71, A0A022Q457, A0A022Q466, A0A022Q4B7, A0A022Q4D9, A0A022Q4F7, A0A022Q4S3, A0A022Q5L4, A0A022Q5L8, A0A022QDE0, A0A022QH87, A0A022QPG4, A0A022QQB0, A0A022QQB7, A0A022QST2, A0A022QU86, A0A022QU97, A0A022QZZ6, A0A022R3Y6, A0A022R652, A0A022R6M0, A0A022R6Z1, A0A022R8W2, A0A022RBM2, A0A022RC42, A0A022RCS9, A0A022RG04, A0A022RKN6, A0A022RZ97, A0A022S0P1
Mixed, incl. Nonaspanin (TM9SF), and Lung seven transmembrane receptor: A0A022PND1, A0A022PT92, A0A022PX71, A0A022Q457, A0A022Q4B7, A0A022Q4F7, A0A022Q4S3, A0A022Q5L4, A0A022Q5L8, A0A022QDE0, A0A022QH87, A0A022QPG4, A0A022QQB0, A0A022QQB7, A0A022QST2, A0A022QU86, A0A022QU97, A0A022QZZ6, A0A022R3Y6, A0A022R6Z1, A0A022R8W2, A0A022RBM2, A0A022RC42, A0A022RCS9, A0A022RG04, A0A022RKN6, A0A022S0P1
Mixed, incl. Nonaspanin (TM9SF), and Lung seven transmembrane receptor: A0A022PND1, A0A022Q457, A0A022Q5L8, A0A022QDE0, A0A022QPG4, A0A022QQB0, A0A022QQB7, A0A022QST2, A0A022QU86, A0A022QU97, A0A022QZZ6, A0A022R3Y6, A0A022R6Z1, A0A022R8W2, A0A022RBM2, A0A022RCS9, A0A022RG04, A0A022RKN6, A0A022S0P1
Mixed, incl. Lung seven transmembrane receptor, and Probable O-methyltransferase UstE-like: A0A022Q457, A0A022QQB0, A0A022QU97, A0A022R6Z1, A0A022R8W2, A0A022RCS9, A0A022S0P1
Nonaspanin (TM9SF), and Chitin-binding: A0A022QDE0, A0A022QPG4, A0A022QST2, A0A022RBM2, A0A022RKN6
Thioredoxin-like, and Villin headpiece: A0A022PX71, A0A022Q4F7, A0A022Q5L4, A0A022QH87, A0A022RC42
Cytochrome b561/Cytochrome b reductase 1-like, and SCAMP family: A0A022PZQ8, A0A022Q5M0, A0A022Q7K8, A0A022QAW7, A0A022QBS0, A0A022QH00, A0A022QMB0, A0A022QP88, A0A022QRF8, A0A022QYG7, A0A022R8N3, A0A022RGN4, A0A022RJR4, A0A022RK89, A0A022RTL4, A0A022RVY4, A0A022RZ90, A0A022S270
SCAMP family, and Cytochrome b561/Cytochrome b reductase 1-like: A0A022PZQ8, A0A022Q5M0, A0A022QAW7, A0A022QBS0, A0A022QH00, A0A022QMB0, A0A022QP88, A0A022RGN4, A0A022RTL4, A0A022RVY4, A0A022RZ90, A0A022S270
Mixed, incl. SCAMP family, and PITH domain: A0A022PZQ8, A0A022Q5M0, A0A022QAW7, A0A022QMB0, A0A022QP88, A0A022RVY4
SCAMP family, and Cytochrome b561/Cytochrome b reductase 1-like: A0A022QBS0, A0A022QH00, A0A022RGN4, A0A022RTL4, A0A022RZ90, A0A022S270
Oxidoreductase activity, acting on a sulfur group of donors, disulfide as acceptor, and Peroxiredoxin activity: A0A022PN06, A0A022PPD5, A0A022PQW6, A0A022PSF7, A0A022PV76, A0A022PXH9, A0A022PZ13, A0A022Q005, A0A022Q0U9, A0A022Q2N1, A0A022Q4K1, A0A022Q599, A0A022Q6T9, A0A022Q6V3, A0A022QI62, A0A022QIN3, A0A022QK19, A0A022QKE0, A0A022QM50, A0A022QRC6, A0A022QRI9, A0A022QY93, A0A022QZC3, A0A022QZL4, A0A022R031, A0A022R508, A0A022R5S2, A0A022R982, A0A022R9F3, A0A022RD06, A0A022RE06, A0A022RE20, A0A022REQ3, A0A022RFI9, A0A022RG97, A0A022RL32, A0A022RLB9, A0A022RMB4, A0A022RRL0, A0A022RT03, A0A022RTV5, A0A022RUA8, A0A022RUL1, A0A022RW61, A0A022RY34, A0A022RYH1, A0A022S110
Mixed, incl. Transmembrane ascorbate ferrireductase activity, and Eukaryotic cytochrome b561: A0A022Q7K8, A0A022QRF8, A0A022QYG7, A0A022R8N3, A0A022RJR4, A0A022RK89
Cytosolic large ribosomal subunit: A0A022PQF3, A0A022PUH4, A0A022PV87, A0A022PWC8, A0A022PYQ7, A0A022PZK0, A0A022Q0K9, A0A022Q0V0, A0A022Q0W4, A0A022Q451, A0A022Q5V2, A0A022Q7K6, A0A022QBV3, A0A022QNV3, A0A022QVH8, A0A022QW42, A0A022QWW3, A0A022QYK8, A0A022QZ34, A0A022R547, A0A022R574, A0A022R827, A0A022R9I3, A0A022RA74, A0A022REU1, A0A022RPU6, A0A022RPV5, A0A022RQ68, A0A022RQ74, A0A022RQD2, A0A022RRQ4, A0A022RX16, A0A022RZD2, A0A022RZT5, A0A022S2C5, A0A022S458
MatE: A0A022PWV1, A0A022PZC3, A0A022Q5G6, A0A022Q5M8, A0A022Q5N6, A0A022Q8W2, A0A022QCI0, A0A022QCS4, A0A022QCY7, A0A022QFL9, A0A022QH34, A0A022QHD2, A0A022QKH9, A0A022QML0, A0A022QMW0, A0A022QQI7, A0A022QRF1, A0A022QTK4, A0A022QTN1, A0A022QVK4, A0A022QZX6, A0A022R1T8, A0A022R3N6, A0A022R4N9, A0A022R5Y0, A0A022R5Y4, A0A022R5Y8, A0A022R6T1, A0A022R7H6, A0A022R7I0, A0A022R8K8, A0A022R9M1, A0A022RBY8, A0A022RDM8, A0A022RMK6, A0A022RNE9, A0A022RQU9, A0A022RST5, A0A022RV54, A0A022RVQ5, A0A022RWS6, A0A022RXA0, A0A022RY14, A0A022RY50, A0A022RY89, A0A022RZ61, A0A022S163, A0A022S1E4, A0A022S1I7
MatE: A0A022PWV1, A0A022PZC3, A0A022Q5G6, A0A022Q5M8, A0A022Q8W2, A0A022QCI0, A0A022QCS4, A0A022QCY7, A0A022QFL9, A0A022QH34, A0A022QHD2, A0A022QKH9, A0A022QML0, A0A022QMW0, A0A022QQI7, A0A022QRF1, A0A022QTK4, A0A022QTN1, A0A022QVK4, A0A022QZX6, A0A022R1T8, A0A022R3N6, A0A022R4N9, A0A022R5Y0, A0A022R5Y4, A0A022R5Y8, A0A022R6T1, A0A022R7I0, A0A022R8K8, A0A022R9M1, A0A022RBY8, A0A022RDM8, A0A022RNE9, A0A022RST5, A0A022RV54, A0A022RVQ5, A0A022RWS6, A0A022RXA0, A0A022RY50, A0A022RY89, A0A022RZ61, A0A022S163, A0A022S1E4, A0A022S1I7
MatE: A0A022PWV1, A0A022Q5G6, A0A022Q5M8, A0A022Q8W2, A0A022QCI0, A0A022QCY7, A0A022QFL9, A0A022QH34, A0A022QML0, A0A022QQI7, A0A022QRF1, A0A022QTK4, A0A022QTN1, A0A022QZX6, A0A022R1T8, A0A022R3N6, A0A022R4N9, A0A022R5Y0, A0A022R5Y4, A0A022R6T1, A0A022R7I0, A0A022R8K8, A0A022R9M1, A0A022RBY8, A0A022RDM8, A0A022RNE9, A0A022RST5, A0A022RV54, A0A022RVQ5, A0A022RWS6, A0A022RXA0, A0A022RY50, A0A022RY89, A0A022RZ61, A0A022S163, A0A022S1I7
MatE: A0A022PWV1, A0A022Q5G6, A0A022Q5M8, A0A022Q8W2, A0A022QCY7, A0A022QFL9, A0A022QH34, A0A022QML0, A0A022QTK4, A0A022QZX6, A0A022R1T8, A0A022R3N6, A0A022R4N9, A0A022R5Y0, A0A022R5Y4, A0A022R6T1, A0A022R8K8, A0A022R9M1, A0A022RBY8, A0A022RDM8, A0A022RNE9, A0A022RST5, A0A022RV54, A0A022RVQ5, A0A022RWS6, A0A022RY50, A0A022RY89, A0A022RZ61, A0A022S163, A0A022S1I7
Oxidoreductase activity, acting on a sulfur group of donors, disulfide as acceptor, and Peroxiredoxin activity: A0A022PN06, A0A022PPD5, A0A022PQW6, A0A022PSF7, A0A022PV76, A0A022PXH9, A0A022PZ13, A0A022Q005, A0A022Q0U9, A0A022Q2N1, A0A022Q6T9, A0A022Q6V3, A0A022QI62, A0A022QIN3, A0A022QK19, A0A022QKE0, A0A022QM50, A0A022QRC6, A0A022QZC3, A0A022QZL4, A0A022R031, A0A022R508, A0A022R5S2, A0A022R982, A0A022R9F3, A0A022RD06, A0A022RE06, A0A022RE20, A0A022REQ3, A0A022RFI9, A0A022RG97, A0A022RLB9, A0A022RMB4, A0A022RRL0, A0A022RT03, A0A022RTV5, A0A022RUA8, A0A022RUL1, A0A022RY34, A0A022RYH1, A0A022S110
MatE: A0A022Q5G6, A0A022Q5M8, A0A022QCY7, A0A022QFL9, A0A022QH34, A0A022QML0, A0A022QTK4, A0A022QZX6, A0A022R1T8, A0A022R4N9, A0A022R5Y0, A0A022R5Y4, A0A022R6T1, A0A022R8K8, A0A022R9M1, A0A022RBY8, A0A022RDM8, A0A022RNE9, A0A022RST5, A0A022RV54, A0A022RVQ5, A0A022RWS6, A0A022S1I7
Multi antimicrobial extrusion protein: A0A022Q5G6, A0A022Q5M8, A0A022QFL9, A0A022QML0, A0A022QZX6, A0A022R1T8, A0A022R4N9, A0A022R6T1, A0A022R8K8, A0A022R9M1, A0A022RBY8, A0A022RDM8, A0A022RNE9, A0A022RST5, A0A022RWS6, A0A022S1I7
Multi antimicrobial extrusion protein DinF-like, and MatE: A0A022Q5G6, A0A022Q5M8, A0A022QML0, A0A022QZX6, A0A022R6T1, A0A022R8K8, A0A022R9M1, A0A022RBY8, A0A022RDM8, A0A022RST5, A0A022RWS6
Multi antimicrobial extrusion protein DinF-like, and Regulation of plant organ formation: A0A022Q5G6, A0A022QZX6, A0A022R9M1, A0A022RBY8, A0A022RDM8, A0A022RST5
MatE: A0A022QFL9, A0A022R1T8, A0A022R4N9, A0A022RNE9, A0A022S1I7
Oxidoreductase activity, acting on a sulfur group of donors, disulfide as acceptor, and Peroxiredoxin activity: A0A022PN06, A0A022PPD5, A0A022PQW6, A0A022PSF7, A0A022PV76, A0A022PXH9, A0A022PZ13, A0A022Q0U9, A0A022Q2N1, A0A022Q6T9, A0A022Q6V3, A0A022QI62, A0A022QIN3, A0A022QK19, A0A022QM50, A0A022QZC3, A0A022QZL4, A0A022R031, A0A022R5S2, A0A022R982, A0A022R9F3, A0A022RD06, A0A022RE06, A0A022RE20, A0A022REQ3, A0A022RFI9, A0A022RG97, A0A022RMB4, A0A022RRL0, A0A022RT03, A0A022RTV5, A0A022RUA8, A0A022RUL1, A0A022RYH1, A0A022S110
Multidrug and toxic compound extrusion family, eukaryotic: A0A022QH34, A0A022R5Y0, A0A022R5Y4, A0A022RV54, A0A022RVQ5
Peroxiredoxin activity, and Oxidoreductase activity, acting on a sulfur group of donors, disulfide as acceptor: A0A022PQW6, A0A022PSF7, A0A022PV76, A0A022PZ13, A0A022Q6V3, A0A022QI62, A0A022QIN3, A0A022QK19, A0A022QM50, A0A022QZC3, A0A022QZL4, A0A022R031, A0A022R5S2, A0A022R982, A0A022R9F3, A0A022RE06, A0A022REQ3, A0A022RFI9, A0A022RMB4, A0A022RT03, A0A022RUA8, A0A022RUL1, A0A022RYH1, A0A022S110
Mixed, incl. ATP-binding cassette transporter, PDR-like subfamily G, domain 1, and Tryptophan/tyrosine permease family: A0A022PZC3, A0A022QCS4, A0A022QHD2, A0A022QVK4, A0A022S1E4
Mixed, incl. Peroxiredoxin activity, and Pyridine nucleotide-disulphide oxidoreductase, class-II, active site: A0A022PQW6, A0A022PV76, A0A022PZ13, A0A022QI62, A0A022QIN3, A0A022QM50, A0A022QZC3, A0A022QZL4, A0A022R031, A0A022R5S2, A0A022R982, A0A022R9F3, A0A022RE06, A0A022REQ3, A0A022RMB4, A0A022RUA8, A0A022RUL1, A0A022RYH1, A0A022S110
MatE: A0A022Q5N6, A0A022R7H6, A0A022RMK6, A0A022RQU9, A0A022RY14
Mixed, incl. Multidrug and toxic compound extrusion family, eukaryotic, and Bax inhibitor 1-related: A0A022PSV6, A0A022QQ22, A0A022QX21, A0A022QZW2, A0A022RIH8, A0A022RLH7, A0A022RLW1, A0A022RT35, A0A022RV34, A0A022S544
Peroxiredoxin activity, and Pyridine nucleotide-disulphide oxidoreductase, class-II, active site: A0A022PQW6, A0A022PV76, A0A022PZ13, A0A022QIN3, A0A022QM50, A0A022QZC3, A0A022R982, A0A022R9F3, A0A022RE06, A0A022REQ3, A0A022RMB4, A0A022RUA8, A0A022S110
Bax inhibitor 1-related, and Casparian strip membrane protein domain: A0A022QX21, A0A022QZW2, A0A022RT35, A0A022RV34, A0A022S544
Mixed, incl. Transport and Golgi organisation 2, and E2F Family: A0A022QHL8, A0A022QN48, MLO-8, A0A022R8I2, A0A022R8Q3, A0A022RAA4, A0A022RDF1, A0A022RL86, A0A022RW02, A0A022S605
E2F Family, and cGMP metabolic process: A0A022QHL8, A0A022QN48, A0A022R8Q3, A0A022RAA4, A0A022RW02
Transport and Golgi organisation 2, and Calmodulin-binding: MLO-8, A0A022R8I2, A0A022RDF1, A0A022RL86, A0A022S605
Pyridine nucleotide-disulphide oxidoreductase, class-II, active site, and Peroxiredoxin activity: A0A022PQW6, A0A022PV76, A0A022PZ13, A0A022QIN3, A0A022R982, A0A022R9F3, A0A022RE06, A0A022REQ3
Beta-glucuronidase activity, and CP12 domain: A0A022PXI1, A0A022Q314, A0A022QJE3, A0A022QPJ0, A0A022R1H6, A0A022R2V1, A0A022RCH1, A0A022RE26, A0A022RGS6, A0A022RJF8, A0A022RUW1
Beta-glucuronidase activity: A0A022Q314, A0A022QJE3, A0A022R2V1, A0A022RE26, A0A022RJF8, A0A022RUW1
Transcription factor, MADS-box: A0A022PSB5, A0A022PT45, A0A022PUQ0, A0A022PXS4, A0A022Q0G9, A0A022Q336, A0A022Q3C1, A0A022Q561, A0A022Q636, A0A022Q6P0, A0A022Q6V4, A0A022Q6V9, A0A022Q828, A0A022Q9U6, A0A022QAR9, A0A022QBJ0, A0A022QHG1, A0A022QID2, A0A022QKF0, A0A022QKT1, A0A022QUI5, A0A022QWR8, A0A022QWZ7, A0A022QXX6, A0A022QXX8, A0A022QZ57, A0A022QZQ2, A0A022QZQ3, A0A022QZR5, A0A022R0M2, A0A022R0M9, A0A022R0V1, A0A022R0Z2, A0A022R1J4, A0A022R232, A0A022R3T5, A0A022R3T8, A0A022R851, A0A022RAW7, A0A022RB35, A0A022RBY5, A0A022RDN8, A0A022REW6, A0A022RF71, A0A022RF76, A0A022RFE6, A0A022RFX2, A0A022RJK6, A0A022RJL0, A0A022RL00, A0A022RN47, A0A022RNQ2, A0A022RS11, A0A022RU65, A0A022RW95, A0A022RXZ0, A0A022S1J2, DEF
